# Phytohormone action > auxin > transport > polar auxin transport > regulatory kinase (PINOID)

Organism: Trochodendron aralioides
Source: MapMan bin assignment (PLAZA 5.0)

Genes assigned to this bin (3):
- TAR383G1066
- TAR625G1288
- TAR626G0141

Identifier: 11.2.4.1.2
Parent bin: Phytohormone action > auxin > transport > polar auxin transport
